Lipoteichoic acid biosynthesis in Peptostreptococcus stomatis DSM 17678

Class: Cell wall biogenesis. Proteins placed by automatic annotation (unreviewed entries).

Other members. Genes: dltD (HMPREF0634_0908, E0E513), HMPREF0634_0911 (E0E516), dltC (HMPREF0634_0912, E0E517)
